# Inositol phosphate metabolism - Marinovum algicola
KEGG pathway malg00562
Organism: Marinovum algicola (Prokaryotes > Bacteria > Alphaproteobacteria > Marinovum)
Derived from the reference map by orthology, which does not show that the pathway is active here.
Class: Metabolism > Carbohydrate metabolism

Reactions
1D-myo-Inositol 3-phosphate => myo-Inositol. 1D-myo-Inositol 3-phosphate + H2O <=> myo-Inositol + Orthophosphate (R01187, EC 3.1.3.25). Catalysed by myo-inositol-1(or 4)-monophosphatase: MALG_03995, MALG_04886, MALG_00640, MALG_03160.
Inositol 1-phosphate => myo-Inositol. Inositol 1-phosphate + H2O <=> myo-Inositol + Orthophosphate (R01185, EC 3.1.3.25). Catalysed by myo-inositol-1(or 4)-monophosphatase: MALG_03995, MALG_04886, MALG_00640, MALG_03160.
myo-Inositol <=> 2,4,6/3,5-Pentahydroxycyclohexanone. myo-Inositol + NAD+ <=> 2,4,6/3,5-Pentahydroxycyclohexanone + NADH + H+ (R01183, EC 1.1.1.18). Catalysed by myo-inositol 2-dehydrogenase / D-chiro-inositol 1-dehydrogenase: MALG_02251.
2,4,6/3,5-Pentahydroxycyclohexanone <=> 3D-3,5/4-Trihydroxycyclohexane-1,2-dione. 2,4,6/3,5-Pentahydroxycyclohexanone <=> 3D-3,5/4-Trihydroxycyclohexane-1,2-dione + H2O (R02782, EC 4.2.1.44). Catalysed by inosose dehydratase: MALG_02248, MALG_04891.
3D-3,5/4-Trihydroxycyclohexane-1,2-dione => 5-Deoxy-D-glucuronate. 3D-3,5/4-Trihydroxycyclohexane-1,2-dione + H2O <=> 5-Deoxy-D-glucuronate (R08603, EC 3.7.1.22). Catalysed by 3D-(3,5/4)-trihydroxycyclohexane-1,2-dione acylhydrolase (decyclizing): MALG_02249, MALG_04893.
5-Deoxy-D-glucuronate <=> 2-Deoxy-5-keto-D-gluconic acid (R08503, EC 5.3.1.30). Catalysed by 5-deoxy-glucuronate isomerase: MALG_02247, MALG_04167, MALG_04895.
2-Deoxy-5-keto-D-gluconic acid => 2-Deoxy-5-keto-D-gluconic acid 6-phosphate. 2-Deoxy-5-keto-D-gluconic acid + ATP <=> 2-Deoxy-5-keto-D-gluconic acid 6-phosphate + ADP (R05661, EC 2.7.1.92). Catalysed by 5-dehydro-2-deoxygluconokinase: MALG_02250, MALG_04894.
3-Oxopropanoate => Acetyl-CoA. 3-Oxopropanoate + CoA + NAD+ <=> Acetyl-CoA + CO2 + NADH + H+ (R00705, EC 1.2.1.18, 1.2.1.27). Catalysed by malonate-semialdehyde dehydrogenase (acetylating) / methylmalonate-semialdehyde dehydrogenase: MALG_01958.
3-Oxopropanoate => Acetyl-CoA. 3-Oxopropanoate + CoA + NADP+ <=> Acetyl-CoA + CO2 + NADPH + H+ (R00706, EC 1.2.1.18). Catalysed by malonate-semialdehyde dehydrogenase (acetylating) / methylmalonate-semialdehyde dehydrogenase: MALG_01958.
Glycerone phosphate => D-Glyceraldehyde 3-phosphate. D-Glyceraldehyde 3-phosphate <=> Glycerone phosphate (R01015, EC 5.3.1.1). Catalysed by triosephosphate isomerase (TIM): MALG_02015.
myo-Inositol 4-phosphate => myo-Inositol. myo-Inositol 4-phosphate + H2O <=> myo-Inositol + Orthophosphate (R01186, EC 3.1.3.25). Catalysed by myo-inositol-1(or 4)-monophosphatase: MALG_03995, MALG_04886, MALG_00640, MALG_03160.
1D-chiro-Inositol <=> 1-Keto-D-chiro-inositol. 1D-chiro-Inositol + NAD+ <=> 1-Keto-D-chiro-inositol + NADH + H+ (R09951, EC 1.1.1.369). Catalysed by myo-inositol 2-dehydrogenase / D-chiro-inositol 1-dehydrogenase: MALG_02251.
